Glycolysis/gluconeogenesis in Bacteroides salanitronis DSM 18170
Subsystem of AGORA2 Bacteroides salanitronis DSM 18170, a genome-scale metabolic model of Bacteroides salanitronis DSM 18170, version 2.01. It holds 23 reactions and 25 genes.

1. Acetyl Coenzyme A Synthetase (ACS), EC 6.2.1.1
   Acetate + ATP + CoA -> Acetyl-CoA + AMP + Diphosphate  (cytosol)

2. alcohol dehydrogenase (ethanol) (ALCD2x), EC 1.1.1.1, 1.1.1.71
   Ethanol + NAD+ <-> Acetaldehyde + H+ + NADH  (cytosol)
   Genes: BACSA_RS06155 or BACSA_RS12165 or BACSA_RS03695

3. Enolase (ENO), EC 4.2.1.11
   D-Glycerate 2-phosphate <-> H2O + Phosphoenolpyruvate  (cytosol)
   Genes: BACSA_RS11385

4. Pyruvate Kinase (PYK), EC 2.7.1.40
   ADP + H+ + Phosphoenolpyruvate -> ATP + Pyruvate  (cytosol)
   Genes: BACSA_RS12310

5. Pyruvate,phosphate dikinase. (PPDK), EC 2.7.9.1
   ATP + phosphate + Pyruvate -> AMP + H+ + Phosphoenolpyruvate + Diphosphate  (cytosol)
   Genes: BACSA_RS01375

6. phosphoenolpyruvate synthase (PPS), EC 2.7.9.2
   ATP + H2O + Pyruvate -> AMP + 2 H+ + Phosphoenolpyruvate + phosphate  (cytosol)
   Genes: BACSA_RS08085

7. aldose 1-epimerase (glucose), reversible (GALM1r), EC 5.1.3.3
   beta D-glucose <-> D-glucose  (cytosol)
   Genes: BACSA_RS03650 or BACSA_RS18290 or BACSA_RS04640

8. Hexokinase (D-Glucose:ATP) (HEX1), EC 2.7.1.1, 2.7.1.2
   ATP + D-glucose -> ADP + D-Glucose 6-phosphate + H+  (cytosol)
   Genes: BACSA_RS15445

9. alpha-D-Glucose 6-phosphate ketol-isomerase (G6PI), EC 5.3.1.9
   D-Glucose 6-phosphate <-> beta-D-glucose 6-phosphate  (cytosol)
   Genes: BACSA_RS00980

10. beta-D-Glucose 6-phosphate ketol-isomerase (G6PI3), EC 5.3.1.9
   beta-D-glucose 6-phosphate <-> D-Fructose 6-phosphate  (cytosol)
   Genes: BACSA_RS00980

11. Phosphofructokinase (PFK), EC 2.7.1.11
   ATP + D-Fructose 6-phosphate -> ADP + D-Fructose 1,6-bisphosphate + H+  (cytosol)
   Genes: BACSA_RS16615 or BACSA_RS11860 or BACSA_RS16845

12. Fructose-Bisphosphate Aldolase (FBA), EC 4.1.2.13
   D-Fructose 1,6-bisphosphate <-> Dihydroxyacetone phosphate + Glyceraldehyde 3-phosphate  (cytosol)
   Genes: BACSA_RS09420

13. Triose-Phosphate Isomerase (TPI), EC 5.3.1.1
   Dihydroxyacetone phosphate <-> Glyceraldehyde 3-phosphate  (cytosol)
   Genes: BACSA_RS12500 or BACSA_RS12495

14. Glyceraldehyde-3-Phosphate Dehydrogenase (GAPD), EC 1.2.1.12, 1.2.1.59
   Glyceraldehyde 3-phosphate + NAD+ + phosphate <-> 3-Phospho-D-glyceroyl phosphate + H+ + NADH  (cytosol)
   Genes: BACSA_RS07180

15. Phosphoglycerate Kinase (PGK), EC 2.7.2.3
   3-Phospho-D-glycerate + ATP <-> 3-Phospho-D-glyceroyl phosphate + ADP  (cytosol)
   Genes: BACSA_RS00170

16. Fructose-Bisphosphatase (FBP), EC 3.1.3.11
   D-Fructose 1,6-bisphosphate + H2O -> D-Fructose 6-phosphate + phosphate  (cytosol)
   Genes: BACSA_RS03480

17. Glucose-6-Phosphate Isomerase (PGI), EC 5.3.1.9
   D-Glucose 6-phosphate <-> D-Fructose 6-phosphate  (cytosol)
   Genes: BACSA_RS00980

18. phosphoglucomutase (PGMT2), EC 5.4.2.2
   beta D-Glucose 1-phosphate <-> beta-D-glucose 6-phosphate  (cytosol)
   Genes: BACSA_RS00975

19. Phosphoglucomutase (PGMT), EC 5.4.2.2, 5.4.2.5, 5.4.2.8
   D-Glucose 1-phosphate <-> D-Glucose 6-phosphate  (cytosol)
   Genes: BACSA_RS04350

20. ATPD-glucose 6-phosphotransferase (HEXb), EC 2.7.1.1
   ATP + beta D-glucose -> ADP + beta-D-glucose 6-phosphate + H+  (cytosol)
   Genes: BACSA_RS15445

21. pyruvate dehydrogenase (dihydrolipoamide dehydrogenase) (PDHc), EC 1.8.1.4
   dihydrolipoamide + NAD+ -> H+ + lipoamide + NADH  (cytosol)
   Genes: BACSA_RS12185

22. Phosphofructokinase (PFK_2), EC 2.7.1.11
   ATP + D-Tagatose 6-phosphate -> ADP + H+ + D-Tagatose 1,6-biphosphate  (cytosol)
   Genes: BACSA_RS16615 or BACSA_RS11860 or BACSA_RS16845

23. Phosphoglycerate Mutase (PGM), EC 5.4.2.1, 5.4.2.11, 5.4.2.12
   D-Glycerate 2-phosphate <-> 3-Phospho-D-glycerate  (cytosol)
   Genes: BACSA_RS08005